# Carbohydrate metabolism > gluconeogenesis > phosphoenolpyruvate carboxykinase

Organism: Lonicera japonica
Source: MapMan bin assignment (PLAZA 5.0)

Genes assigned to this bin (2):
- Lj2C427T7
- Lj4A746T57

Identifier: 3.10.1
Parent bin: Carbohydrate metabolism > gluconeogenesis
